Organism: Mycetomoellerius zeteki. Proteins placed by automatic annotation (unreviewed entries).

Other members. Genes: ALC60_08669 (A0A151WWL8), ALC60_04318 (A0A151X8R0)

Pathway: GDP-L-fucose biosynthesis via de novo pathway (nucleotide-sugar biosynthesis) in Mycetomoellerius zeteki.
